Isopentenyl diphosphate biosynthesis via DXP pathway in Moraxella lacunata

Class: Isoprenoid biosynthesis. Proteins placed by automatic annotation (unreviewed entries).

Sub-pathway: isopentenyl diphosphate from 1-deoxy-D-xylulose 5-phosphate
Step 1 of 6: 1-deoxy-D-xylulose-5-phosphate reductoisomerase (EC 1.1.1.267). Genes: dxr (NCTC7911_01779, A0A378QIR6)
  2-C-methyl-D-erythritol 4-phosphate + NADP(+) = 1-deoxy-D-xylulose 5-phosphate + NADPH + H(+) [RHEA:13717]
Step 2 of 6: 2-C-methyl-D-erythritol 4-phosphate cytidylyltransferase (EC 2.7.7.60). Genes: ispD (NCTC7911_01308, A0A1B8Q7N8)
  2-C-methyl-D-erythritol 4-phosphate + CTP + H(+) = 4-CDP-2-C-methyl-D-erythritol + diphosphate [RHEA:13429]
Step 3 of 6: 4-(cytidine 5'-diphospho)-2-C-methyl-D-erythritol kinase (EC 2.7.1.148). Genes: ispE (NCTC7911_02950, A0A378QKU2)
  4-CDP-2-C-methyl-D-erythritol + ATP = 4-CDP-2-C-methyl-D-erythritol 2-phosphate + ADP + H(+) [RHEA:18437]
Step 4 of 6: 2-C-methyl-D-erythritol 2,4-cyclodiphosphate synthase (EC 4.6.1.12). Genes: ispF (NCTC7911_01269, A0A1V4GYT5)
  4-CDP-2-C-methyl-D-erythritol 2-phosphate = 2-C-methyl-D-erythritol 2,4-cyclic diphosphate + CMP [RHEA:23864]
Step 5 of 6: (E)-4-hydroxy-3-methylbut-2-enyl-diphosphate synthase (flavodoxin) (EC 1.17.7.3). Genes: ispG (NCTC7911_00310, A0A378QEJ8)
  (2E)-4-hydroxy-3-methylbut-2-enyl diphosphate + oxidized [flavodoxin] + H2O + 2 H(+) = 2-C-methyl-D-erythritol 2,4-cyclic diphosphate + reduced [flavodoxin] [RHEA:43604]
Step 6 of 6: 4-hydroxy-3-methylbut-2-enyl diphosphate reductase (EC 1.17.7.4). Genes: ispH (NCTC7911_01392, A0A1B8PYH5)
  dimethylallyl diphosphate + 2 oxidized [2Fe-2S]-[ferredoxin] + H2O = (2E)-4-hydroxy-3-methylbut-2-enyl diphosphate + 2 reduced [2Fe-2S]-[ferredoxin] + 2 H(+) [RHEA:24825]
  isopentenyl diphosphate + 2 oxidized [2Fe-2S]-[ferredoxin] + H2O = (2E)-4-hydroxy-3-methylbut-2-enyl diphosphate + 2 reduced [2Fe-2S]-[ferredoxin] + 2 H(+) [RHEA:24488]
